One subsystem of EMBL GEMs Carnobacterium viridans MPL 11, a genome-scale metabolic model of Carnobacterium viridans MPL 11: 6 reactions and 5 genes.
The model file names no subsystems; reactions are grouped by the subsystem or pathway that their identifiers have in BiGG, VMH, KEGG or MetaCyc, so a group may be only a fragment of its pathway.

1. 6-phospho-beta-galactosidase
   H2O + Lactose-6-phosphate → D-Glucose + D-Galactose 6-phosphate  (cytosol)
   Genes: WP_089974411.1

2. Galactose-6-phosphate isomerase
   D-Galactose 6-phosphate ⇌ D-Tagatose 6-phosphate  (cytosol)
   Genes: WP_089974402.1 and WP_089976691.1

3. Galactose 1 phosphate uridylyltransferase, EC 2.7.7.64
   Alpha-D-Galactose 1-phosphate + H+ + UTP ⇌ Diphosphate + UDPgalactose  (cytosol)
   Genes: WP_089976740.1

4. Raffinose galactohydrolase, EC 3.2.1.22
   H2O + Raffinose → D-Galactose + Sucrose  (cytosol)
   Genes: WP_089977523.1

5. Beta-glucuronidase (tryptophanyl)
   H2O + Tryptophanyl-beta-D-glucuronide → D-Glucuronate + H+ + L-Tryptophan  (cytosol)

6. Glucuronosyltransferase (tryptophanyl)
   L-Tryptophan + UDP-D-glucuronate ⇌ UDP + Tryptophanyl-beta-D-glucuronide  (cytosol)

Subsystem: Galactose metabolism